Pathway: Bacterial chemotaxis - Sinorhizobium chiapasense
KEGG pathway schp02030
Organism: Sinorhizobium chiapasense (Prokaryotes > Bacteria > Alphaproteobacteria > Sinorhizobium)
Genes are placed on KEGG's reference pathway by orthology. The organism may not use every step.
Class: Cellular Processes > Cell motility

Interactions and regulation (reference wiring, genes placed by orthology)
* Key: -> activation, -| inhibition, => induced expression, =| repressed expression, --- binding, -+- dissociation, ..> indirect effect, -/- lost interaction, ... state change.
* RB548_01330 [cheA] -> RB548_01325 [cheY]/RB548_01350 [cheY]/RB548_15270 [cheY]; cheB/RB548_19480 [cheB]/RB548_19485 [cheBR] (phosphorylation)
* cheB/RB548_19480 [cheB]/RB548_19485 [cheBR] -> mcpU group (mcpU, RB548_00260 [mcp], RB548_00440 [mcp], RB548_01080 [mcp], RB548_01315 [mcp], RB548_01685 [mcp], RB548_02050 [mcp], RB548_08535 [mcp], RB548_08700 [mcp], RB548_12395 [mcp], RB548_26420 [mcp], RB548_28085 [mcp]) (demethylation, inhibition)
* mcpU group -> the complex of RB548_01335 [cheW]/RB548_12390 [cheW]/RB548_17100 [cheW] + RB548_01330 [cheA]
* RB548_01325 [cheY]/RB548_01350 [cheY]/RB548_15270 [cheY] ..> the complex of fliN + RB548_01400 [fliM] + fliG
* the complex of fliN + RB548_01400 [fliM] + fliG ..> the complex of motA + RB548_01505 [motB]
* cheD -> mcpU group
* RB548_01340 [cheR]/RB548_19485 [cheBR] -> mcpU group (methylation, inhibition)
* fliN -| RB548_01325 [cheY]/RB548_01350 [cheY]/RB548_15270 [cheY] (dephosphorylation)
* D-Ribose -> RB548_18555 [rbsB] group (RB548_18555 [rbsB], RB548_23285 [rbsB], RB548_24975 [rbsB], RB548_25560 [rbsB], RB548_26400 [rbsB], RB548_26505 [rbsB], RB548_27550 [rbsB])
* Dipeptide -> RB548_02225 [dppA]

Genes
* RB548_00260: methyl-accepting chemotaxis protein [K03406]
* RB548_00440: methyl-accepting chemotaxis protein [K03406]
* RB548_01080: methyl-accepting chemotaxis protein [K03406]
* RB548_01315: globin-coupled sensor protein [K03406]
* RB548_01685: methyl-accepting chemotaxis protein [K03406]
* RB548_02050: methyl-accepting chemotaxis protein [K03406]
* mcpU (RB548_03070): (GenBank) methyl-accepting chemotaxis protein McpU [K03406]
* RB548_08535: methyl-accepting chemotaxis protein [K03406]
* RB548_08700: methyl-accepting chemotaxis protein [K03406]
* RB548_12395: methyl-accepting chemotaxis protein [K03406]
* RB548_26420: HAMP domain-containing methyl-accepting chemotaxis protein [K03406]
* RB548_28085: methyl-accepting chemotaxis protein [K03406]
* RB548_18555: ABC transporter substrate-binding protein [K10439]
* RB548_23285: substrate-binding domain-containing protein [K10439]
* RB548_24975: ABC transporter substrate-binding protein [K10439]
* RB548_25560: sugar ABC transporter substrate-binding protein [K10439]
* RB548_26400: substrate-binding domain-containing protein [K10439]
* RB548_26505: substrate-binding domain-containing protein [K10439]
* RB548_27550: substrate-binding domain-containing protein [K10439]
* RB548_02225: ABC transporter substrate-binding protein [K12368]
* RB548_01330: chemotaxis protein CheA [K03407; EC 2.7.13.3]
* RB548_01335: chemotaxis protein CheW [K03408]
* RB548_12390: chemotaxis protein CheW [K03408]
* RB548_17100: chemotaxis protein CheW [K03408]
* RB548_01325: response regulator [K03413]
* RB548_01350: response regulator [K03413]
* RB548_15270: response regulator [K03413]
* cheB (RB548_01345): (GenBank) protein-glutamate O-methylesterase CheB [K03412; EC 3.1.1.61, 3.5.1.44]
* RB548_19480: chemotaxis protein CheB [K03412; EC 3.1.1.61, 3.5.1.44]
* RB548_19485: chemotaxis protein CheB [K13924; EC 2.1.1.80, 3.1.1.61]
* cheD (RB548_01355): (GenBank) chemoreceptor glutamine deamidase CheD [K03411; EC 3.5.1.44]
* RB548_01340: protein-glutamate O-methyltransferase [K00575; EC 2.1.1.80]
* fliG (RB548_01390): (GenBank) flagellar motor switch protein FliG [K02410]
* RB548_01400: FliM/FliN family flagellar motor switch protein [K02416]
* fliN (RB548_01395): (GenBank) flagellar motor switch protein FliN [K02417]
* motA (RB548_01405): (GenBank) flagellar motor stator protein MotA [K02556]
* RB548_01505: MotB family protein [K02557]
